# DNA damage response > homologous recombination repair (HR) > BRCA1-BARD1 DNA-damage response heterodimer

Organism: Carpinus fangiana
Source: MapMan bin assignment (PLAZA 5.0)

DNA damage response > homologous recombination repair (HR) > BRCA1-BARD1 DNA-damage response heterodimer > component BRCA1/BARD1 (3):
Cfa000874, Cfa002466, Cfa020618

Identifier: 14.3.1
Parent bin: DNA damage response > homologous recombination repair (HR)
Child terms with annotated genes: DNA damage response > homologous recombination repair (HR) > BRCA1-BARD1 DNA-damage response heterodimer > component BRCA1/BARD1 (3)
